Regulon: Glyma.01G023500 targets
Species: Glycine max
Database: PlantRegMap
Method: promoter motif matches that lie in conserved elements or pass the FunTFBS conservation filter

Targets with a functional binding site (FunTFBS) (34):
Glyma.01G041500, Glyma.01G169400, Glyma.02G167300, Glyma.02G216600, Glyma.05G061000, Glyma.07G062700, Glyma.07G171100, Glyma.08G006300, Glyma.08G165800, Glyma.09G046300, Glyma.09G051400, Glyma.09G171400, Glyma.09G248400, Glyma.10G077100, Glyma.11G239700, Glyma.12G140100, Glyma.13G036400, Glyma.14G001600, Glyma.14G007700, Glyma.14G183800, Glyma.15G006800, Glyma.15G107700, Glyma.15G229000, Glyma.16G053300, Glyma.16G055900,
Glyma.16G069600, Glyma.16G077100, Glyma.17G012100, Glyma.17G074500, Glyma.17G086300, Glyma.17G182900, Glyma.18G062900, Glyma.20G011900, Glyma.20G057700

Targets with a motif in a conserved element (187):
Glyma.15G239600, Glyma.06G135400, Glyma.11G209400, Glyma.13G064400, Glyma.06G187100, Glyma.17G173000, Glyma.13G166300, Glyma.10G279200, Glyma.02G193600, Glyma.15G220800, Glyma.17G191300, Glyma.08G358700, Glyma.03G099200, Glyma.06G021200, Glyma.15G180300, Glyma.04G053100, Glyma.14G152800, Glyma.09G147300, Glyma.05G040500, Glyma.17G005600, Glyma.12G067500, Glyma.05G003300, Glyma.20G149900, Glyma.08G235900, Glyma.14G089500,
Glyma.02G111800, Glyma.10G067900, Glyma.05G015000, Glyma.09G218900, Glyma.08G078400, Glyma.18G181800, Glyma.04G177800, Glyma.11G061800, Glyma.09G272500, Glyma.19G207400, Glyma.09G222100, Glyma.11G113700, Glyma.02G149600, Glyma.01G018900, Glyma.01G235300, Glyma.07G098400, Glyma.06G077200, Glyma.17G024900, Glyma.20G223100, Glyma.02G172300, Glyma.10G075200, Glyma.06G252400, Glyma.08G181400, Glyma.07G121100, Glyma.07G030500,
Glyma.03G247100, Glyma.19G062000, Glyma.01G222700, Glyma.02G044900, Glyma.13G031100, Glyma.04G235200, Glyma.19G094600, Glyma.18G182200, Glyma.10G173700, Glyma.13G308000, Glyma.03G013600, Glyma.18G121800, Glyma.10G251000, Glyma.12G176200, Glyma.18G121000, Glyma.07G233400, Glyma.05G084300, Glyma.03G234600, Glyma.02G106200, Glyma.11G146900, Glyma.06G036100, Glyma.01G200500, Glyma.08G165900, Glyma.15G129500, Glyma.12G210400,
Glyma.10G194500, Glyma.17G132700, Glyma.02G254700, Glyma.10G225500, Glyma.18G104300, Glyma.16G122400, Glyma.18G216000, Glyma.12G061000, Glyma.08G299600, Glyma.04G021000, Glyma.03G164300, Glyma.10G178800, Glyma.17G181900, Glyma.04G076000, Glyma.15G006900, Glyma.17G219800, Glyma.17G119700, Glyma.06G311800, Glyma.02G263600, Glyma.09G135000, Glyma.07G268100, Glyma.11G123900, Glyma.04G025400, Glyma.05G058800, Glyma.07G198300,
Glyma.11G245600, Glyma.17G088000, Glyma.14G121000, Glyma.01G039600, Glyma.18G165800, Glyma.04G151100, Glyma.07G121000, Glyma.11G135700, Glyma.02G048800, Glyma.18G296500, Glyma.14G097200, Glyma.09G019000, Glyma.14G171800, Glyma.15G014100, Glyma.13G324300, Glyma.17G127900, Glyma.07G170500, Glyma.11G107600, Glyma.03G087200, Glyma.20G084500, Glyma.15G238600, Glyma.11G016400, Glyma.12G039600, Glyma.15G050900, Glyma.17G250300,
Glyma.03G008300, Glyma.18G110700, Glyma.09G280800, Glyma.18G102700, Glyma.10G094800, Glyma.07G204600, Glyma.12G061700, Glyma.14G095800, Glyma.20G047300, Glyma.04G212300, Glyma.03G010000, Glyma.01G032200, Glyma.08G257500, Glyma.02G232600, Glyma.07G043900, Glyma.18G009300, Glyma.09G168000, Glyma.10G244000, Glyma.12G232800, Glyma.04G203700, Glyma.10G240700, Glyma.13G252200, Glyma.03G063100, Glyma.15G206100, Glyma.01G088700,
Glyma.04G238700, Glyma.12G155100, Glyma.17G066400, Glyma.08G008700, Glyma.12G154900, Glyma.18G065100, Glyma.18G014500, Glyma.08G258400, Glyma.01G136100, Glyma.05G178500, Glyma.08G365300, Glyma.01G244400, Glyma.13G335000, Glyma.01G075300, Glyma.14G002600, Glyma.13G027000, Glyma.U044900, Glyma.09G099700, Glyma.02G208600, Glyma.07G160900, Glyma.20G180400, Glyma.06G051900, Glyma.08G065200, Glyma.09G208500, Glyma.06G125100,
Glyma.01G097400, Glyma.17G230600, Glyma.15G239200, Glyma.14G039500, Glyma.18G077800, Glyma.04G120800, Glyma.17G217200, Glyma.13G061200, Glyma.11G247900, Glyma.02G085800, Glyma.18G216600, Glyma.13G227500
